Histidine metabolism - Formosa sediminum
KEGG pathway fop00340
Organism: Formosa sediminum (Prokaryotes > Bacteria > Bacteroidota > Formosa)
Derived from the reference map by orthology, which does not show that the pathway is active here.
Class: Metabolism > Amino acid metabolism

## Histidine biosynthesis, PRPP => histidine (module M00026, complete in this genome)
Step 1: 5-Phospho-alpha-D-ribose 1-diphosphate <=> 1-(5-Phospho-D-ribosyl)-ATP. 1-(5-Phospho-D-ribosyl)-ATP + Diphosphate <=> ATP + 5-Phospho-alpha-D-ribose 1-diphosphate (R01071, EC 2.4.2.17). Catalysed by ATP phosphoribosyltransferase: FNB79_13815.
Step 2: 1-(5-Phospho-D-ribosyl)-ATP => Phosphoribosyl-AMP. 1-(5-Phospho-D-ribosyl)-ATP + H2O <=> Phosphoribosyl-AMP + Diphosphate (R04035, EC 3.6.1.31). Catalysed by phosphoribosyl-AMP cyclohydrolase / phosphoribosyl-ATP pyrophosphohydrolase: FNB79_13780.
Step 3: Phosphoribosyl-AMP => 5-(5-Phospho-D-ribosylaminoformimino)-1-(5-phosphoribosyl)-imidazole-4-carboxamide. Phosphoribosyl-AMP + H2O <=> 5-(5-Phospho-D-ribosylaminoformimino)-1-(5-phosphoribosyl)-imidazole-4-carboxamide (R04037, EC 3.5.4.19). Catalysed by phosphoribosyl-AMP cyclohydrolase / phosphoribosyl-ATP pyrophosphohydrolase: FNB79_13780.
Step 4: 5-(5-Phospho-D-ribosylaminoformimino)-1-(5-phosphoribosyl)-imidazole-4-carboxamide <=> N-(5'-Phospho-D-1'-ribulosylformimino)-5-amino-1-(5''-phospho-D-ribosyl)-4-imidazolecarboxamide (R04640, EC 5.3.1.16). Catalysed by phosphoribosylformimino-5-aminoimidazole carboxamide ribotide isomerase: hisA (FNB79_13790).
Step 5: N-(5'-Phospho-D-1'-ribulosylformimino)-5-amino-1-(5''-phospho-D-ribosyl)-4-imidazolecarboxamide => D-erythro-1-(Imidazol-4-yl)glycerol 3-phosphate. N-(5'-Phospho-D-1'-ribulosylformimino)-5-amino-1-(5''-phospho-D-ribosyl)-4-imidazolecarboxamide + L-Glutamine <=> D-erythro-1-(Imidazol-4-yl)glycerol 3-phosphate + 1-(5'-Phosphoribosyl)-5-amino-4-imidazolecarboxamide + L-Glutamate (R04558, EC 4.3.2.10). Catalysed by imidazole glycerol-phosphate synthase subunit HisF: hisF (FNB79_13785); imidazole glycerol-phosphate synthase subunit HisH: hisH (FNB79_13795).
Step 6: D-erythro-1-(Imidazol-4-yl)glycerol 3-phosphate => 3-(Imidazol-4-yl)-2-oxopropyl phosphate. D-erythro-1-(Imidazol-4-yl)glycerol 3-phosphate <=> 3-(Imidazol-4-yl)-2-oxopropyl phosphate + H2O (R03457, EC 4.2.1.19). Catalysed by imidazoleglycerol-phosphate dehydratase / histidinol-phosphatase: hisB (FNB79_13800).
Step 7: 3-(Imidazol-4-yl)-2-oxopropyl phosphate <=> L-Histidinol phosphate. L-Histidinol phosphate + 2-Oxoglutarate <=> 3-(Imidazol-4-yl)-2-oxopropyl phosphate + L-Glutamate (R03243, EC 2.6.1.9). Catalysed by histidinol-phosphate aminotransferase: FNB79_04970, hisC (FNB79_13805).
Step 8: L-Histidinol phosphate => L-Histidinol. L-Histidinol phosphate + H2O <=> L-Histidinol + Orthophosphate (R03013, EC 3.1.3.15). Catalysed by imidazoleglycerol-phosphate dehydratase / histidinol-phosphatase: hisB.
Step 9: L-Histidinol => L-Histidinal. L-Histidinol + NAD+ <=> L-Histidinal + NADH + H+ (R03012, EC 1.1.1.23). Catalysed by histidinol dehydrogenase: hisD (FNB79_13810).
Step 10: L-Histidinal => L-Histidine. L-Histidinal + H2O + NAD+ <=> L-Histidine + NADH + H+ (R01163, EC 1.1.1.23). Catalysed by histidinol dehydrogenase: hisD.

## Further reactions
* 4-Imidazolone-5-propanoate => N-Formimino-L-glutamate. 4-Imidazolone-5-propanoate + H2O <=> N-Formimino-L-glutamate (R02288, EC 3.5.2.7). Catalysed by imidazolonepropionase: FNB79_12505.
* N-Formimino-L-glutamate => L-Glutamate. N-Formimino-L-glutamate + H2O <=> L-Glutamate + Formamide (R02285, EC 3.5.3.8). Catalysed by formiminoglutamase: FNB79_12495.
* L-Histidine => Hercynine. L-Histidine + 3 S-Adenosyl-L-methionine + H+ <=> Hercynine + 3 S-Adenosyl-L-homocysteine (R01169, EC 2.1.1.44). Catalysed by L-histidine Nalpha-methyltransferase: FNB79_11360.
* Imidazole-4-acetaldehyde => Imidazole-4-acetate. Imidazole-4-acetaldehyde + NAD+ + H2O <=> Imidazole-4-acetate + NADH + H+ (R04065, EC 1.2.1.3). Catalysed by aldehyde dehydrogenase (NAD+): FNB79_02930.
* L-Histidine => Histamine. L-Histidine <=> Histamine + CO2 (R01167, EC 4.1.1.22). Catalysed by histidine decarboxylase: FNB79_16140.

## Modules complete in this genome
* Histidine biosynthesis, PRPP => histidine (M00026)
